A KEGG organism pathway
Organism: Mycoplasmopsis columboralis (Prokaryotes > Bacteria > Mycoplasmatota > Mycoplasmopsis)
Genes are placed on KEGG's reference pathway by orthology. The organism may not use every step.

[Reaction sequence 1]
(1) Pyruvate + Thiamin diphosphate => 2-(alpha-Hydroxyethyl)thiamine diphosphate. Pyruvate + Thiamin diphosphate <=> 2-(alpha-Hydroxyethyl)thiamine diphosphate + CO2 (R00014, EC 1.2.4.1). Catalysed by pyruvate dehydrogenase E1 component subunit alpha: pdhA (NCTC10179_00088); pyruvate dehydrogenase E1 component subunit beta: pdhB (NCTC10179_00089).
(2) 2-(alpha-Hydroxyethyl)thiamine diphosphate + Enzyme N6-(lipoyl)lysine <=> [Dihydrolipoyllysine-residue acetyltransferase] S-acetyldihydrolipoyllysine + Thiamin diphosphate (R03270, EC 1.2.4.1). Catalysed by pyruvate dehydrogenase E1 component subunit alpha: pdhA; pyruvate dehydrogenase E1 component subunit beta: pdhB.
(3) [Dihydrolipoyllysine-residue acetyltransferase] S-acetyldihydrolipoyllysine => Acetyl-CoA + Enzyme N6-(dihydrolipoyl)lysine. Acetyl-CoA + Enzyme N6-(dihydrolipoyl)lysine <=> CoA + [Dihydrolipoyllysine-residue acetyltransferase] S-acetyldihydrolipoyllysine (R02569, EC 2.3.1.12). Catalysed by pyruvate dehydrogenase E2 component (dihydrolipoyllysine-residue acetyltransferase): pdhC_1 (NCTC10179_00090).
  Alternative to steps 1-3: Pyruvate => Acetyl-CoA. Pyruvate + CoA + NAD+ <=> Acetyl-CoA + CO2 + NADH + H+ (R00209, EC 1.2.1.104). Catalysed by pyruvate dehydrogenase E1 component subunit alpha: pdhA; pyruvate dehydrogenase E1 component subunit beta: pdhB; dihydrolipoyl dehydrogenase: pdhC_2 (NCTC10179_00091); pyruvate dehydrogenase E2 component (dihydrolipoyllysine-residue acetyltransferase): pdhC_1.
(4) Enzyme N6-(dihydrolipoyl)lysine <=> Enzyme N6-(lipoyl)lysine. Enzyme N6-(dihydrolipoyl)lysine + NAD+ <=> Enzyme N6-(lipoyl)lysine + NADH + H+ (R07618, EC 1.8.1.4). Catalysed by dihydrolipoyl dehydrogenase: pdhC_2.

[Further reactions]
  Dihydrolipoylprotein <=> Lipoylprotein. Dihydrolipoylprotein + NAD+ <=> Lipoylprotein + NADH + H+ (R03815, EC 1.8.1.4). Catalysed by dihydrolipoyl dehydrogenase: pdhC_2.
  (R)-Lipoate => Lipoyl-AMP. ATP + (R)-Lipoate <=> Diphosphate + Lipoyl-AMP (R07770, EC 6.3.1.20). Catalysed by lipoate---protein ligase: lplA (NCTC10179_00580).
  Octanoic acid => [Lipoyl-carrier protein E2]-N6-octanoyl-L-lysine. ATP + Octanoic acid + Lipoyl-carrier protein E2 <=> [Lipoyl-carrier protein E2]-N6-octanoyl-L-lysine + AMP + Diphosphate (R12429, EC 6.3.1.20). Catalysed by lipoate---protein ligase: lplA.
  (R)-Lipoate => Lipoylprotein. ATP + (R)-Lipoate + Glycine cleavage system H <=> Lipoylprotein + AMP + Diphosphate (R12433, EC 6.3.1.20). Catalysed by lipoate---protein ligase: lplA.
  Dihydrolipoate => Dihydrolipoyl-AMP. ATP + Dihydrolipoate <=> Dihydrolipoyl-AMP + Diphosphate (R12434). Catalysed by lipoate---protein ligase: lplA.
  (R)-Lipoate => Enzyme N6-(lipoyl)lysine. ATP + (R)-Lipoate + Lipoyl-carrier protein E2 <=> Enzyme N6-(lipoyl)lysine + AMP + Diphosphate (R12449, EC 6.3.1.20). Catalysed by lipoate---protein ligase: lplA.

Name of this pathway: Lipoic acid metabolism - Mycoplasmopsis columboralis
KEGG pathway mcou00785
Class: Metabolism > Metabolism of cofactors and vitamins

[Modules complete in this genome]
  Pyruvate oxidation, pyruvate => acetyl-CoA (M00307)
